A KEGG organism pathway
Organism: Brevundimonas nasdae (Prokaryotes > Bacteria > Alphaproteobacteria > Brevundimonas)
Genes are placed on KEGG's reference pathway by orthology. The organism may not use every step.

Reaction sequence 1
1. Acetyl-CoA + Oxaloacetate <=> Citrate. Citrate + CoA <=> Acetyl-CoA + H2O + Oxaloacetate (R00351, EC 2.3.3.1). Catalysed by citrate synthase: gltA (KWG56_04815), KWG56_12460.
2. Citrate <=> cis-Aconitate. Citrate <=> cis-Aconitate + H2O (R01325, EC 4.2.1.3). Catalysed by aconitate hydratase: acnA (KWG56_15975); aconitate hydratase 2 / 2-methylisocitrate dehydratase: acnB (KWG56_15995).
3. cis-Aconitate <=> Isocitrate. Isocitrate <=> cis-Aconitate + H2O (R01900, EC 4.2.1.3). Catalysed by aconitate hydratase: acnA; aconitate hydratase 2 / 2-methylisocitrate dehydratase: acnB.
4. Isocitrate => Glyoxylate. Isocitrate <=> Succinate + Glyoxylate (R00479, EC 4.1.3.1). Catalysed by isocitrate/methylisocitrate lyase: aceA (KWG56_09395).
5. Acetyl-CoA + Glyoxylate <=> (S)-Malate. (S)-Malate + CoA <=> Acetyl-CoA + H2O + Glyoxylate (R00472, EC 2.3.3.9). Catalysed by malate synthase: KWG56_12325.
6. (S)-Malate <=> Oxaloacetate. (S)-Malate + NAD+ <=> Oxaloacetate + NADH + H+ (R00342, EC 1.1.1.37). Catalysed by malate dehydrogenase: mdh (KWG56_16075).

Reaction sequence 2
1. Propanoyl-CoA => (S)-Methylmalonyl-CoA. ATP + Propanoyl-CoA + HCO3- <=> ADP + Orthophosphate + (S)-Methylmalonyl-CoA (R01859, EC 6.4.1.3). Catalysed by propionyl-CoA carboxylase alpha subunit: KWG56_02025; propionyl-CoA carboxylase beta subunit: KWG56_02015.
2. (S)-Methylmalonyl-CoA => (R)-Methylmalonyl-CoA. (R)-Methylmalonyl-CoA <=> (S)-Methylmalonyl-CoA (R02765, EC 5.1.99.1). Catalysed by methylmalonyl-CoA/ethylmalonyl-CoA epimerase: mce (KWG56_02040).
3. (R)-Methylmalonyl-CoA <=> Succinyl-CoA (R00833, EC 5.4.99.2). Catalysed by methylmalonyl-CoA mutase: KWG56_02030, scpA (KWG56_02035).

Reaction sequence 3 (genes listed for only part of it)
1. Acetyl-CoA => Acetoacetyl-CoA. 2 Acetyl-CoA <=> CoA + Acetoacetyl-CoA (R00238, EC 2.3.1.9). Catalysed by acetyl-CoA C-acetyltransferase: KWG56_10840, KWG56_10925, KWG56_13130, KWG56_14490.
2. Acetoacetyl-CoA => (R)-3-Hydroxybutanoyl-CoA. (R)-3-Hydroxybutanoyl-CoA + NADP+ <=> Acetoacetyl-CoA + NADPH + H+ (R01977, EC 1.1.1.36). Catalysed by acetoacetyl-CoA reductase: phbB (KWG56_11390).
3. (R)-3-Hydroxybutanoyl-CoA => Crotonoyl-CoA. (R)-3-Hydroxybutanoyl-CoA <=> Crotonoyl-CoA + H2O (R03027, EC 4.2.1.55). Catalysed by 3-hydroxybutyryl-CoA dehydratase: KWG56_09950.
4. Crotonoyl-CoA => (2S)-Ethylmalonyl-CoA. Reaction R09291. No gene is listed for this step.
5. (2S)-Ethylmalonyl-CoA <=> (2R)-Ethylmalonyl-CoA (R09979, EC 5.1.99.1). Catalysed by methylmalonyl-CoA/ethylmalonyl-CoA epimerase: mce.
6. (2R)-Ethylmalonyl-CoA => (2S)-Methylsuccinyl-CoA. Reaction R09292. No gene is listed for this step.
7. (2S)-Methylsuccinyl-CoA => 2-Methylfumaryl-CoA. Reaction R09293. No gene is listed for this step.
8. 2-Methylfumaryl-CoA => L-erythro-3-Methylmalyl-CoA. Reaction R05076. No gene is listed for this step.
9. L-erythro-3-Methylmalyl-CoA => Propanoyl-CoA + Glyoxylate. Reaction R00934. No gene is listed for this step.
10. Glyoxylate <=> L-Malyl-CoA. Reaction R00473. No gene is listed for this step.
11. L-Malyl-CoA => (S)-Malate. Reaction R10612. No gene is listed for this step.
12. From the product of step 9: Propanoyl-CoA => (S)-Methylmalonyl-CoA. Reaction R01859 (KWG56_02025, KWG56_02015), as in step 1 of reaction sequence 2.
13. (S)-Methylmalonyl-CoA => (R)-Methylmalonyl-CoA. Reaction R02765 (mce), as in step 2 of reaction sequence 2.
14. (R)-Methylmalonyl-CoA => Succinyl-CoA. Reaction R00833 (KWG56_02030, scpA), as in step 3 of reaction sequence 2.

Further reactions
- 2-Phosphoglycolate => Glycolate. 2-Phosphoglycolate + H2O <=> Glycolate + Orthophosphate (R01334, EC 3.1.3.18). Catalysed by phosphoglycolate phosphatase: KWG56_04155.
- Hydrogen peroxide => Oxygen. 2 Hydrogen peroxide <=> Oxygen + 2 H2O (R00009, EC 1.11.1.6). Catalysed by catalase: KWG56_00975, KWG56_16005.
- Glycine => L-Serine. 5,10-Methylenetetrahydrofolate + Glycine + H2O <=> Tetrahydrofolate + L-Serine (R00945, EC 2.1.2.1). Catalysed by glycine hydroxymethyltransferase: KWG56_05230, KWG56_11850.
- Hydroxypyruvate => D-Glycerate. D-Glycerate + NAD+ <=> Hydroxypyruvate + NADH + H+ (R01388, EC 1.1.1.26). Catalysed by glyoxylate reductase: KWG56_15445.
- D-Glycerate => 3-Phospho-D-glycerate. ATP + D-Glycerate <=> ADP + 3-Phospho-D-glycerate (R01514, EC 2.7.1.31). Catalysed by D-glycerate 3-kinase: KWG56_16125.
- Glycine => Ammonia. Glycine + Tetrahydrofolate + NAD+ <=> 5,10-Methylenetetrahydrofolate + Ammonia + CO2 + NADH + H+ (R01221, EC 1.4.1.27). Catalysed by glycine cleavage system P protein (glycine dehydrogenase): gcvP (KWG56_11835); glycine cleavage system P protein (glycine dehydrogenase) subunit 1: gcvPA (KWG56_09725); glycine cleavage system P protein (glycine dehydrogenase) subunit 2: gcvPB (KWG56_09730); dihydrolipoyl dehydrogenase: lpdA (KWG56_06085), lpdA (KWG56_08525), lpdA (KWG56_14595), lpdA (KWG56_15230); glycine cleavage system T protein (aminomethyltransferase): gcvT (KWG56_09710), gcvT (KWG56_11845); glycine cleavage system H protein: gcvH (KWG56_09715), gcvH (KWG56_11840).
- Glycolate <=> Glyoxylate. Glycolate + NAD+ <=> Glyoxylate + NADH + H+ (R00717, EC 1.1.1.26). Catalysed by glyoxylate reductase: KWG56_15445.
- L-Glutamate => L-Glutamine. ATP + L-Glutamate + Ammonia <=> ADP + Orthophosphate + L-Glutamine (R00253, EC 6.3.1.2). Catalysed by glutamine synthetase: glnA (KWG56_04960).
- Acetate => Acetyl-CoA. ATP + Acetate + CoA <=> AMP + Diphosphate + Acetyl-CoA (R00235, EC 6.2.1.1). Catalysed by acetyl-CoA synthetase: acs (KWG56_12810).
- 4-Hydroxy-2-oxoglutarate <=> Pyruvate + Glyoxylate (R00470, EC 4.1.3.42). Catalysed by 2-dehydro-3-deoxyphosphogluconate aldolase / (4S)-4-hydroxy-2-oxoglutarate aldolase: KWG56_18075.
- N-Formylderivatives => Formate. 10-Formyltetrahydrofolate + H2O <=> Formate + Tetrahydrofolate (R00944, EC 3.5.1.10). Catalysed by formyltetrahydrofolate deformylase: purU (KWG56_00410).

Compounds on the reference map, across all species
Oxygen; CO2; Ammonia; Pyruvate; Acetyl-CoA; L-Glutamate; 2-Oxoglutarate; Hydrogen peroxide; Acetate; Oxaloacetate; Glycine; Succinate; Glyoxylate; Formate; L-Glutamine; L-Serine; Succinyl-CoA; Propanoyl-CoA; Glycerone phosphate; Butanoyl-CoA; (S)-Malate; Citrate; Glycolate; Hydroxypyruvate; 3-Phospho-D-glycerate; Oxalate; D-Glycerate; Glycolaldehyde; Isocitrate; Oxalyl-CoA; Acetoacetyl-CoA; cis-Aconitate; meso-Tartaric acid; 2-Phospho-D-glycerate; (S)-Methylmalonyl-CoA; Formyl-CoA; Crotonoyl-CoA; Pentanoyl-CoA; (R,R)-Tartaric acid; Dihydroxyfumarate; 2-Phosphoglycolate; 4-Hydroxy-2-oxoglutarate; 2-Hydroxy-3-oxopropanoate; D-Ribulose 1,5-bisphosphate; (R)-Methylmalonyl-CoA; Ethylene glycol; Mesaconate; 3-Ethylmalate; 3-Oxalomalate; 3-Propylmalate; Formyl phosphate; 2-Hydroxy-3-oxoadipate; 2-Hydroxy-3-oxosuccinate; trans-2,3-Epoxysuccinate; (R)-3-Hydroxybutanoyl-CoA; L-threo-3-Methylaspartate; L-Malyl-CoA; L-erythro-3-Methylmalyl-CoA; 2-Methylfumaryl-CoA; N-Formylderivatives; (2S)-Ethylmalonyl-CoA; (2S)-Methylsuccinyl-CoA; (2R)-Ethylmalonyl-CoA; D-Ribulose 1-phosphate

The pathway described above: Glyoxylate and dicarboxylate metabolism - Brevundimonas nasdae
KEGG pathway bnd00630
Class: Metabolism > Carbohydrate metabolism

Modules complete in this genome
- Glyoxylate cycle (M00012)
- Propanoyl-CoA metabolism, propanoyl-CoA => succinyl-CoA (M00741)
- Glycine cleavage system (M00621)

Related pathways
- Glycolysis / Gluconeogenesis; Citrate cycle (TCA cycle); Pentose phosphate pathway; Ascorbate and aldarate metabolism; Fatty acid degradation; Purine metabolism; Alanine, aspartate and glutamate metabolism; Glycine, serine and threonine metabolism; Pyruvate metabolism; Carbon fixation by Calvin cycle; Vitamin B6 metabolism; Nitrogen metabolism
